Organism: Clostridium combesii. Proteins placed by automatic annotation (unreviewed entries).

Member: beta-ketoacyl-[acyl-carrier-protein] synthase III (EC 2.3.1.180); branched-chain beta-ketoacyl-[acyl-carrier-protein] synthase (EC 2.3.1.300). Genes: fabH (CS538_13360, A0A2G7HE08)
  malonyl-[ACP] + acetyl-CoA + H(+) = 3-oxobutanoyl-[ACP] + CO2 + CoA [RHEA:12080]
  2-methylpropanoyl-CoA + malonyl-[ACP] + H(+) = 4-methyl-3-oxopentanoyl-[ACP] + CO2 + CoA [RHEA:42268]
  3-methylbutanoyl-CoA + malonyl-[ACP] + H(+) = 5-methyl-3-oxohexanoyl-[ACP] + CO2 + CoA [RHEA:42272]
  (2S)-2-methylbutanoyl-CoA + malonyl-[ACP] + H(+) = (4S)-4-methyl-3-oxohexanoyl-[ACP] + CO2 + CoA [RHEA:42276]
Member: 3-oxoacyl-[acyl-carrier-protein] reductase (EC 1.1.1.100). Genes: CS538_13380 (A0A2G7HE14)
  a (3R)-hydroxyacyl-[ACP] + NADP(+) = a 3-oxoacyl-[ACP] + NADPH + H(+) [RHEA:17397]
Member: beta-ketoacyl-[acyl-carrier-protein] synthase I (EC 2.3.1.41); beta-ketoacyl-[acyl-carrier-protein] synthase II (EC 2.3.1.179). Genes: fabF (CS538_13385, A0A2G7HE16)
  a fatty acyl-[ACP] + malonyl-[ACP] + H(+) = a 3-oxoacyl-[ACP] + holo-[ACP] + CO2 [RHEA:22836]
  (9Z)-hexadecenoyl-[ACP] + malonyl-[ACP] + H(+) = 3-oxo-(11Z)-octadecenoyl-[ACP] + holo-[ACP] + CO2 [RHEA:55040]
Other members. Genes: acpP (CS538_16405, A0A2G7H6Q9), accB (CS538_13390, A0A2G7HDZ9), acpP (CS538_13365, A0A2G7HF26)

Pathway: fatty acid biosynthesis (lipid metabolism) in Clostridium combesii.
